# RNA processing

Organism: Ostreococcus lucimarinus
Source: MapMan bin assignment (Mercator4 X4, Ensembl Plants 39)

RNA processing > RNA 5'-end cap adding (6):
- OSTLU_87731 (hypothetical protein)
- OSTLU_34792 (predicted protein)
- OSTLU_36207 (predicted protein)
- OSTLU_6967 (hypothetical protein)
- OSTLU_43898 (hypothetical protein)
- OSTLU_93003 (hypothetical protein)

RNA processing > RNA 3'-end polyadenylation (14):
- OSTLU_7571 (hypothetical protein)
- OSTLU_40630 (hypothetical protein)
- OSTLU_26750 (predicted protein)
- OSTLU_33504 (predicted protein)
- OSTLU_36236 (predicted protein)
- OSTLU_18123 (hypothetical protein)
- OSTLU_42368 (hypothetical protein)
- OSTLU_2326 (predicted protein)
- OSTLU_18069 (hypothetical protein)
- OSTLU_87525 (hypothetical protein)
- OSTLU_12108 (predicted protein)
- OSTLU_50104 (hypothetical protein)
- OSTLU_42647 (hypothetical protein)
- OSTLU_30338 (predicted protein)

RNA processing > RNA quality control Exon Junction complex (EJC) (5):
- OSTLU_13748 (predicted protein)
- OSTLU_26958 (predicted protein)
- OSTLU_26974 (predicted protein)
- OSTLU_31092 (hypothetical protein)
- OSTLU_9485 (hypothetical protein)

RNA processing > RNA splicing (77):
OSTLU_10590, OSTLU_10658, OSTLU_12120, OSTLU_12445, OSTLU_12466, OSTLU_12601, OSTLU_12621, OSTLU_12918, OSTLU_13306, OSTLU_13495, OSTLU_14418, OSTLU_14893, OSTLU_15042, OSTLU_16047, OSTLU_16898, OSTLU_17027, OSTLU_17769, OSTLU_18937, OSTLU_24669, OSTLU_2491, OSTLU_25255, OSTLU_26450, OSTLU_2670, OSTLU_26866, OSTLU_27053,
OSTLU_27364, OSTLU_27744, OSTLU_28777, OSTLU_29366, OSTLU_29422, OSTLU_29530, OSTLU_30495, OSTLU_31421, OSTLU_31513, OSTLU_32713, OSTLU_32889, OSTLU_33696, OSTLU_34182, OSTLU_34727, OSTLU_34972, OSTLU_35071, OSTLU_35547, OSTLU_35794, OSTLU_36244, OSTLU_38450, OSTLU_38809, OSTLU_39384, OSTLU_39608, OSTLU_40716, OSTLU_41236,
OSTLU_41266, OSTLU_41360, OSTLU_42299, OSTLU_42421, OSTLU_42488, OSTLU_42969, OSTLU_43215, OSTLU_43635, OSTLU_43771, OSTLU_43856, OSTLU_43956, OSTLU_44002, OSTLU_50173, OSTLU_50795, OSTLU_5724, OSTLU_7191, OSTLU_86131, OSTLU_8794, OSTLU_89708, OSTLU_9177, OSTLU_9203, OSTLU_94220, OSTLU_9473, OSTLU_94867, Prp45,
Sf3b2, SnRnpU1

RNA processing > ribonuclease activities (11):
- OSTLU_37507 (predicted protein)
- OSTLU_93614 (predicted protein)
- OSTLU_29136 (predicted protein)
- OSTLU_30614 (predicted protein)
- OSTLU_94165 (predicted protein)
- OSTLU_26376 (hypothetical protein)
- OSTLU_94166 (predicted protein)
- OSTLU_31306 (hypothetical protein)
- OSTLU_86123 (predicted protein)
- OSTLU_26345 (hypothetical protein)
- OSTLU_93613 (predicted protein)

RNA processing > RNA editing (2):
OSTLU_30712, OSTLU_45819

RNA processing > RNA modification (63):
- OSTLU_4136 (hypothetical protein)
- OSTLU_19070 (hypothetical protein)
- OSTLU_15936 (hypothetical protein)
- OSTLU_42375 (hypothetical protein)
- OSTLU_7292 (hypothetical protein)
- OSTLU_6806 (predicted protein)
- OSTLU_3550 (predicted protein)
- OSTLU_10376 (predicted protein)
- OSTLU_39681 (predicted protein)
- OSTLU_29419 (hypothetical protein)
- OSTLU_4215 (hypothetical protein)
- OSTLU_33145 (hypothetical protein)
- OSTLU_36712 (predicted protein)
- OSTLU_30396 (predicted protein)
- OSTLU_31537 (hypothetical protein)
- OSTLU_1214 (predicted protein)
- OSTLU_40420 (predicted protein)
- OSTLU_6322 (predicted protein)
- OSTLU_32966 (hypothetical protein)
- OSTLU_36629 (predicted protein)
- OSTLU_32524 (hypothetical protein)
- OSTLU_31007 (hypothetical protein)
- OSTLU_41621 (predicted protein)
- OSTLU_37849 (predicted protein)
- OSTLU_38572 (hypothetical protein)
- OSTLU_6704 (predicted protein)
- OSTLU_2261 (predicted protein)
- OSTLU_28572 (hypothetical protein)
- OSTLU_29940 (predicted protein)
- OSTLU_30197 (predicted protein)
- OSTLU_12560 (hypothetical protein)
- OSTLU_38170 (predicted protein)
- OSTLU_3755 (hypothetical protein)
- OSTLU_33384 (predicted protein)
- OSTLU_16869 (predicted protein)
- OSTLU_31566 (hypothetical protein)
- OSTLU_15517 (hypothetical protein)
- OSTLU_31766 (hypothetical protein)
- OSTLU_86070 (predicted protein)
- OSTLU_50535 (predicted protein)
- OSTLU_89465 (predicted protein)
- OSTLU_44228 (hypothetical protein)
- OSTLU_30295 (predicted protein)
- OSTLU_35232 (hypothetical protein)
- OSTLU_38925 (hypothetical protein)
- OSTLU_14633 (predicted protein)
- OSTLU_26307 (predicted protein)
- OSTLU_17729 (predicted protein)
- OSTLU_41236 (hypothetical protein)
- OSTLU_27152 (predicted protein)
- OSTLU_50302 (hypothetical protein)
- OSTLU_3606 (predicted protein)
- OSTLU_24121 (predicted protein)
- OSTLU_34867 (predicted protein)
- OSTLU_27488 (hypothetical protein)
- OSTLU_10314 (hypothetical protein)
- OSTLU_86671 (predicted protein)
- OSTLU_31759 (hypothetical protein)
- OSTLU_27900 (hypothetical protein)
- OSTLU_26008 (predicted protein)
- OSTLU_92802 (hypothetical protein)
- OSTLU_29268 (predicted protein)
- OSTLU_13229 (hypothetical protein)

RNA processing > RNA decay (18):
- OSTLU_25989 (predicted protein)
- OSTLU_26071 (predicted protein)
- OSTLU_30583 (predicted protein)
- OSTLU_32751 (hypothetical protein)
- OSTLU_38656 (hypothetical protein)
- OSTLU_39090 (predicted protein)
- OSTLU_41993 (predicted protein)
- OSTLU_43913 (hypothetical protein)
- OSTLU_43971 (hypothetical protein)
- OSTLU_443 (predicted protein)
- OSTLU_49799 (hypothetical protein)
- OSTLU_50379 (predicted protein)
- OSTLU_5662 (hypothetical protein)
- OSTLU_5981 (hypothetical protein)
- OSTLU_805 (predicted protein)
- OSTLU_8137 (hypothetical protein)
- OSTLU_8172 (hypothetical protein)
- OSTLU_8926 (hypothetical protein)

RNA processing > messenger ribonucleoprotein particle (mRNP) (17):
OSTLU_13635 OSTLU_14373 OSTLU_16977 OSTLU_26211 OSTLU_28983 OSTLU_29370 OSTLU_30768 OSTLU_31543 OSTLU_31762 OSTLU_32033 OSTLU_42343 OSTLU_43237 OSTLU_43350 OSTLU_50012 OSTLU_89708 OSTLU_92073 Tho2

RNA processing > organelle machineries (14):
- OSTLU_43910 (hypothetical protein)
- OSTLU_2686 (hypothetical protein)
- OSTLU_43121 (hypothetical protein)
- OSTLU_2719 (predicted protein)
- OSTLU_34816 (predicted protein)
- OSTLU_17350 (hypothetical protein)
- OSTLU_37349 (hypothetical protein)
- OSTLU_12216 (predicted protein)
- OSTLU_43341 (hypothetical protein)
- TPR2 (TPR-repeat containing protein)
- OSTLU_8400 (predicted protein)
- OSTLU_93021 (hypothetical protein)
- OSTLU_50709 (predicted protein)
- OSTLU_34347 (predicted protein)

Identifier: 16
Child terms with annotated genes: RNA processing > RNA 5'-end cap adding (6); RNA processing > RNA 3'-end polyadenylation (14); RNA processing > RNA quality control Exon Junction complex (EJC) (5); RNA processing > RNA splicing (77); RNA processing > ribonuclease activities (11); RNA processing > RNA editing (2); RNA processing > RNA modification (63); RNA processing > RNA decay (18); RNA processing > messenger ribonucleoprotein particle (mRNP) (17); RNA processing > organelle machineries (14)
